A KEGG organism pathway
Organism: Octopus sinensis (East Asian common octopus) (Eukaryotes > Animals > other Protostomes > Mollusks)
Derived from the reference map by orthology, which does not show that the pathway is active here.

Interactions and regulation (reference wiring, genes placed by orthology):
Key: -> activation, -| inhibition, => induced expression, =| repressed expression, --- binding, -+- dissociation, ..> indirect effect, -/- lost interaction, ... state change.
the complex of 115212816 [EEA1] + 115215519 [RAB5B] --- 115220770 [PIK3C3]
the complex of 115209064 [DYNC1H] group (115209064 [DYNC1H], 115221696 [DYNC2H], 115212820 [DYNC1I], 115209861 [DYNC1LI]) + 115212827 [RAB7A]/115229774 [RAB7A] --- the complex of 115210360 [TUBA] group (115210360 [TUBA], 115212185 [TUBA], 115212744 [TUBA], 115213542 [TUBA], 115216365 [TUBA], 115216367 [TUBA], 115216563 [TUBA], 115216678 [TUBA], 115216750 [TUBA], 115216810 [TUBA], 115216825 [TUBA], 115216829 [TUBA], 115218774 [TUBA], 115224301 [TUBA], 115226892 [TUBA], 115228660 [TUBA], 115230227 [TUBA], 115230390 [TUBA], 115230392 [TUBA], 115231041 [TUBA], 115231042 [TUBA], 115231310 [TUBA]) + 115211583 [TUBB] group (115211583 [TUBB], 115211757 [TUBB], 115218346 [TUBB], 115222380 [TUBB], 115223155 [TUBB], 115223542 [TUBB])
115210360 [TUBA] group --- 115211583 [TUBB] group

Genes:
115226555: syntaxin-7 isoform X2 [K13813]
115214120: actin, cytoplasmic [K05692]
115214121: actin, cytoplasmic [K05692]
115215241: actin, cytoplasmic-like [K05692]
115230652: actin-5C-like [K05692]
115230924: actin-2-like [K05692]
115232513: actin, adductor muscle [K05692]
115227813: dynamin-1 isoform X1 [K01528; EC 3.6.5.5]
115219195: syntaxin-18 [K08492]
115211677: vesicle-trafficking protein SEC22b [K08517]
115217858: phosphatidylinositol 4,5-bisphosphate 3-kinase catalytic subunit beta isoform isoform X2 [K00922; EC 2.7.1.153]
115224776: LOW QUALITY PROTEIN: phosphatidylinositol 4,5-bisphosphate 3-kinase catalytic subunit alpha isoform-like [K00922; EC 2.7.1.153]
115223514: phosphatidylinositol 3-kinase regulatory subunit alpha isoform X1 [K02649]
115229726: GTPase-activating protein and VPS9 domain-containing protein 1 isoform X1 [K27566]
115224287: rab5 GDP/GTP exchange factor isoform X1 [K20131]
115215519: ras-related protein Rab-5B [K07888]
115212816: early endosome antigen 1 isoform X1 [K12478]
115220770: phosphatidylinositol 3-kinase catalytic subunit type 3 [K00914; EC 2.7.1.137]
115220828: hepatocyte growth factor-regulated tyrosine kinase substrate [K12182]
115221352: V-type proton ATPase catalytic subunit A [K02145; EC 7.1.2.2]
115218857: V-type proton ATPase subunit B [K02147]
115217330: V-type proton ATPase subunit C 1-A [K02148]
115217092: V-type proton ATPase subunit D [K02149]
115228062: LOW QUALITY PROTEIN: V-type proton ATPase subunit D-like [K02149]
115215132: V-type proton ATPase subunit E [K02150]
115220864: V-type proton ATPase subunit F [K02151]
115232535: V-type proton ATPase subunit G [K02152]
115219240: V-type proton ATPase subunit e 2 [K02153]
115216617: V-type proton ATPase 116 kDa subunit a1 isoform X4 [K02154]
115227248: V-type proton ATPase 116 kDa subunit a1 [K02154]
115210723: V-type proton ATPase subunit d [K02146]
115209314: V-type proton ATPase subunit H isoform X1 [K02144]
115218659: V-type proton ATPase 16 kDa proteolipid subunit [K02155]
115223905: V-type proton ATPase 21 kDa proteolipid subunit [K03661]
115217537: V-type proton ATPase subunit S1 [K03662]
115212493: protein SAND [K20195]
115212356: vacuolar fusion protein CCZ1 homolog [K27045]
115212827: ras-related protein Rab-7a [K07897; EC 3.6.5.2]
115229774: probable Ras-related protein Rab7 [K07897; EC 3.6.5.2]
115210359: oxysterol-binding protein-related protein 1 isoform X1 [K20174]
115209064: cytoplasmic dynein 1 heavy chain 1 isoform X2 [K10413]
115221696: cytoplasmic dynein 2 heavy chain 1-like isoform X1 [K10414]
115212820: cytoplasmic dynein 1 intermediate chain 2 isoform X2 [K10415]
115209861: cytoplasmic dynein 1 light intermediate chain 2 isoform X1 [K10416]
115224415: cytoplasmic dynein 2 light intermediate chain 1 isoform X1 [K10417]
115224232: dynein light chain LC6, flagellar outer arm [K10418]
115228226: dynein light chain 2, cytoplasmic-like [K10418]
115228227: dynein light chain 2, cytoplasmic-like [K10418]
115226137: dynein light chain roadblock-type 2 [K10419]
115228157: dynein light chain Tctex-type 1 [K10420]
115231929: dynein light chain Tctex-type 1-like [K10420]
115219018: dynactin subunit 1 isoform X1 [K04648]
115229613: dynactin subunit 2 [K10424]
115218031: dynactin subunit 3 isoform X3 [K10425]
115215045: dynactin subunit 4-like [K10426]
115210627: dynactin subunit 5 [K10427]
115223394: dynactin subunit 6-like [K10428]
115231421: alpha-centractin [K16575]
115219768: actin-related protein 10 [K16576]
115210360: tubulin alpha-1 chain-like [K07374]
115212185: tubulin alpha-8 chain-like [K07374]
115212744: tubulin alpha-3 chain isoform X1 [K07374]
115213542: tubulin alpha-1B chain [K07374]
115216365: tubulin alpha chain-like [K07374]
115216367: tubulin alpha chain [K07374]
115216563: tubulin alpha chain isoform X1 [K07374]
115216678: tubulin alpha-3 chain [K07374]
115216750: tubulin alpha-1C chain [K07374]
115216810: tubulin alpha-1A chain [K07374]
115216825: tubulin alpha-4 chain-like [K07374]
115216829: tubulin alpha-1A chain-like [K07374]
115218774: tubulin alpha-8 chain-like [K07374]
115224301: tubulin alpha-1B chain [K07374]
115226892: tubulin alpha chain-like [K07374]
115228660: tubulin alpha chain [K07374]
115230227: tubulin alpha-1C chain-like [K07374]
115230390: tubulin alpha-1 chain-like [K07374]
115230392: tubulin alpha-1 chain-like [K07374]
115231041: tubulin alpha-8 chain-like [K07374]
115231042: tubulin alpha-8 chain-like [K07374]
115231310: tubulin alpha-8 chain-like [K07374]
115211583: tubulin beta chain-like [K07375]
115211757: tubulin beta-4B chain [K07375]
115218346: tubulin beta-4 chain-like [K07375]
115222380: tubulin beta chain [K07375]
115223155: tubulin beta-2 chain-like [K07375]
115223542: tubulin beta chain [K07375]
115217001: vam6/Vps39-like protein [K20183]
115223483: vacuolar protein sorting-associated protein 11 homolog isoform X2 [K20179]
115219756: vacuolar protein sorting-associated protein 41 homolog isoform X3 [K20184]
115213100: vacuolar protein sorting-associated protein 16 homolog [K20180]
115211650: vacuolar protein sorting-associated protein 18 homolog [K20181]
115226094: vacuolar protein sorting-associated protein 33A [K20182]
115215562: lysosome-associated membrane glycoprotein 1 isoform X1 [K06528]
115214903: 1-phosphatidylinositol 3-phosphate 5-kinase isoform X1 [K00921; EC 2.7.1.150]
115209685: cation-dependent mannose-6-phosphate receptor [K10089]
115219638: uncharacterized protein LOC115219638 [K10089]
115229283: uncharacterized protein LOC115229283 isoform X2 [K10089]
115216508: chorion peroxidase-like [K10789; EC 1.11.2.2]
115215505: cathepsin L1-like isoform X1 [K01365; EC 3.4.22.15]
115215545: cathepsin L1 [K01365; EC 3.4.22.15]
115215556: cathepsin L1-like [K01365; EC 3.4.22.15]
115215560: cathepsin L1-like [K01365; EC 3.4.22.15]
115215566: cathepsin L1 [K01365; EC 3.4.22.15]
115215577: cathepsin L1 isoform X1 [K01365; EC 3.4.22.15]
115218863: cathepsin L1 [K01365; EC 3.4.22.15]
115210644: cathepsin B [K01363; EC 3.4.22.1]
115211653: lysosomal aspartic protease isoform X1 [K01379; EC 3.4.23.5]
115228544: LOW QUALITY PROTEIN: protein transport protein Sec61 subunit alpha-like [K10956]
115232438: protein transport protein Sec61 subunit alpha-like 1 [K10956]
115232326: protein transport protein Sec61 subunit beta [K09481]
115215618: calreticulin [K08057]
115218347: calnexin isoform X1 [K08054]
115219627: integrin beta-PS [K05719]
115225785: integrin beta-1-like isoform X2 [K05719]
115214946: integrin beta-3 isoform X2 [K06493]
115229883: cartilage oligomeric matrix protein isoform X1 [K04659]
115225360: toll-like receptor 1 [K10169]
115213017: C-type mannose receptor 2-like isoform X1 [K06560]
115220970: cytochrome b-245 light chain isoform X1 [K08009]
115231335: NADPH oxidase 1 [K21421; EC 1.-.-.-]
115213915: ras-related C3 botulinum toxin substrate 2 [K04392]
115223491: ras-related C3 botulinum toxin substrate 1 [K04392]
115228232: rac-like GTP-binding protein RAC9 [K04392]
115222154: run domain Beclin-1-interacting and cysteine-rich domain-containing protein-like isoform X3 [K19330]
115223273: beclin-1 [K08334]
115216326: UV radiation resistance-associated protein isoform X1 [K21249]
115222484: phosphoinositide 3-kinase regulatory subunit 4 [K08333; EC 2.7.11.1]
115228356: phosphoinositide 3-kinase regulatory subunit 4-like [K08333; EC 2.7.11.1]
115218840: gamma-aminobutyric acid receptor-associated protein-like 2 [K08341]
115222479: gamma-aminobutyric acid receptor-associated protein [K08341]
115214160: microtubule-associated proteins 1A/1B light chain 3A [K10435]
115218128: microtubule-associated proteins 1A/1B light chain 3B-like [K10435]
115225795: cysteine protease ATG4B [K08342; EC 3.4.22.-]
115209427: autophagy protein 5 [K08339]
115220991: ubiquitin-like protein ATG12 [K08336]
115210363: autophagy-related protein 16-1 isoform X1 [K17890]
115210837: ubiquitin-like modifier-activating enzyme ATG7 [K08337]
115222155: ubiquitin-like-conjugating enzyme ATG3 [K08343]
115222162: ras-related protein Rab-27A isoform X1 [K07885]
115222629: synaptobrevin isoform X6 [K13504]
115214245: vesicle-associated membrane protein 711 [K08515]
115222606: vesicle-associated membrane protein 7 [K08515]
115222647: voltage-gated hydrogen channel 1-like [K22644]
115229029: uncharacterized protein LOC115229029 [K22644]
115210849: bactericidal permeability-increasing protein [K25374]
115212271: bactericidal permeability-increasing protein-like [K25374]
115216297: uncharacterized protein LOC115216297 [K25374]
115209162: CD81 antigen-like [K06497]
115209164: CD81 antigen-like [K06497]
115211674: CD63 antigen [K06497]
115222869: CD63 antigen [K06497]
115225329: CD63 antigen-like [K06497]
115225340: tetraspanin-9-like [K06497]
115228094: CD81 antigen-like [K06497]
115229703: leukocyte surface antigen CD53-like [K06497]
115232468: tetraspanin-9-like [K06497]
115232592: CD63 antigen-like [K06497]
115209885: glutamyl aminopeptidase [K11140; EC 3.4.11.2]
115224332: alkaline phosphatase-like isoform X1 [K01077; EC 3.1.3.1]

Name of this pathway: Phagosome - Octopus sinensis (East Asian common octopus)
KEGG pathway osn04145
Class: Cellular Processes > Transport and catabolism
